Cellulose degradation in Saitoella complicata NRRL Y-17804

Class: Glycan metabolism. Proteins placed by automatic annotation (unreviewed entries).

Other members. Genes: G7K_0976-t1 (A0A0E9NA97), G7K_1651-t1 (A0A0E9NC90), G7K_3801-t1 (A0A0E9NIL3)
